Biosynthesis of various plant secondary metabolites - Arcobacter defluvii
KEGG pathway adz00999
Organism: Arcobacter defluvii (Prokaryotes > Bacteria > Campylobacterota > Arcobacter)
Projected from a reference pathway through KEGG orthologs, so not all of it need apply to this organism.
Class: Metabolism > Biosynthesis of other secondary metabolites

Reactions
  L-Methionine => S-Adenosyl-L-methionine. Orthophosphate + Diphosphate + S-Adenosyl-L-methionine <=> ATP + L-Methionine + H2O (R00177, EC 2.5.1.6). Catalysed by S-adenosylmethionine synthetase: metK (ADFLV_0598).
  3-Dehydroshikimate => 3,5-Dehydroshikimate. 3-Dehydroshikimate + NADP+ <=> 3,5-Dehydroshikimate + NADPH + H+ (R12885, EC 1.1.1.25). Catalysed by shikimate dehydrogenase: aroE (ADFLV_1469).
